glutathione-peroxide redox reactions

Organism: Phaseolus vulgaris
Source: CommonbeanCyc enzyme list, placed on PMN pathways by enzyme name (computationally predicted pathway/genome database)

Identifier: PWY-4081
Pathway class: Reductant Biosynthesis
Evidence in the reference record: computational

Summary (from the reference record of this pathway):
General background: Within their life cycle plants are constantly confronted with the production of reactive oxygen species (ROS) generated in several metabolic processes such as photosynthesis and respiration. Plants have developed a sophisticated defense system including non-enzymatic and highly efficient enzymatic mechanisms to be protected from oxidative damage [PMID 11867229]. Thiols such as the main thiol and reductant in plants glutathione are involved in the detoxification of ROS and related stress factors maintaining the redox balance of the cell (see γ-glutamyl cycle). About the pathway: This pathway shows the reduction of various molecules such as peroxides, or protein-disulfides that are formed from two molecules of glutathione (GSH) and are condensed into the oxidized form of glutathione disulfide (GSSG). The Arabidopsis genome contains a small group of 8 genes encoding for glutathione peroxidases (GLX1-8) which have been shown to be expressed in various cell compartments [PMID 14617062] [PMID 17096689]. Amongst those GLX6 has been demonstrated to catalyze the reduction of hydroperoxides of phospholipids, hence acting as a phospholipid hydroperoxide glutathione peroxidase (PHGPX) (EC 1.11.1.12) in both mitochondria and cytosol [PMID 9511228] [PMID 14617062]. The exact molecular function of most of the remaining glutathione peroxidases remain to be experimentally verified, but it has been suggested that those isoenzymes may function to detoxify hydrogen peroxide using thioredoxin instead of glutathione [PMID 17096689]. The back reaction from GSSG to GSH is catalyzed by glutathione reductase. The gene encoding this enzyme has been identified and characterized in Arabidopsis thaliana. Genomic southern analysis indicates that GR exists as a single copy gene in Arabidopsis thaliana.

Steps:
1. 2 glutathione + hydrogen peroxide => glutathione disulfide + 2 H2O (EC 1.11.1.9; GLUTATHIONE-PEROXIDASE-RXN)
   enzyme: glutathione peroxidase, encoded by Phvul.002G157200, Phvul.002G288800, Phvul.002G288700, Phvul.007G169601, Phvul.002G322400, Phvul.001G041100, Phvul.001G149000, Phvul.006G020800
   follows step 3
2. 2 glutathione + a hydroperoxy-fatty-acyl-[lipid] => glutathione disulfide + a hydroxy-fatty-acyl-[lipid] + H2O (EC 1.11.1.12; 1.11.1.12-RXN)
   enzyme: glutathione peroxidase, encoded by Phvul.002G157200, Phvul.002G288800, Phvul.002G288700, Phvul.007G169601, Phvul.002G322400, Phvul.001G041100, Phvul.001G149000, Phvul.006G020800
   follows step 3
3. glutathione disulfide + NADPH + H+ => 2 glutathione + NADP+ (EC 1.8.1.7; GLUTATHIONE-REDUCT-NADPH-RXN)
   enzyme: glutathione reductase, encoded by Phvul.004G084094, Phvul.003G101900, Phvul.007G177200
   follows step 1

Genes (11): Phvul.002G157200, Phvul.002G288800, Phvul.002G288700, Phvul.007G169601, Phvul.002G322400, Phvul.001G041100, Phvul.001G149000, Phvul.006G020800, Phvul.004G084094, Phvul.003G101900, Phvul.007G177200
